Organism: Channa argus. Proteins placed by automatic annotation (unreviewed entries).

Member. Genes: EXN66_Car004078 (A0A6G1PEE3), EXN66_Car010377 (A0A6G1PWI4)
  1D-myo-inositol 1,3,4-trisphosphate + H2O = 1D-myo-inositol 1,3-bisphosphate + phosphate [RHEA:43392]
  1D-myo-inositol 3,4-bisphosphate + H2O = 1D-myo-inositol 3-phosphate + phosphate [RHEA:43388]

Pathway: phosphatidylinositol signaling pathway (signal transduction) in Channa argus.
